One subsystem of EMBL GEMs Cylindrospermopsis raciborskii CS 505 CS505, a genome-scale metabolic model of Cylindrospermopsis raciborskii CS 505 CS505: 4 reactions and 2 genes.
The model file names no subsystems; reactions are grouped by the subsystem or pathway that their identifiers have in BiGG, VMH, KEGG or MetaCyc, so a group may be only a fragment of its pathway.

reaction | equation | compartment | EC | gene rule | PMID
Nicotinate-mononucleotide adenylyltransferase | ATP + Deamino-NAD+ + L-Glutamine + H2O => AMP + L-Glutamate + H+ + NAD+ + Diphosphate | cytosol | 6.3.5.1 | WP_006276437.1 | -
Nicotinamide ribonucleotide phosphohydrolase | H2O + NMN => Phosphate + N Ribosylnicotinamide C11H15N2O5 | cytosol | 3.1.3.5 | WP_006277030.1 | -
Nicotinate D-ribonucleotide synthase (ATP) | ATP + Nicotinate D-ribonucleoside => ADP + H+ + Nicotinate D-ribonucleotide | cytosol | 2.7.1.173 | WP_006277030.1 | -
5'-nucleotidase | H2O + Nicotinate D-ribonucleotide => Phosphate + Nicotinate D-ribonucleoside | cytosol | 3.1.3.5 | - | -

Genes: WP_006276437.1, WP_006277030.1

Subsystem: NAD Metabolism